Carbohydrate-active enzymes of one genome, by CAZy family (locus or protein name [GenBank protein]).
Glycoside Hydrolases (GH) in 39 proteins; GlycosylTransferases (GT) in 130 proteins; Polysaccharide Lyases (PL) in 4 proteins; Carbohydrate Esterases (CE) in 7 proteins; Carbohydrate-Binding Modules (CBM) in 6 proteins

GH1 (3): P0S91_09595 [WNN91298.1]; P0S91_07880 [WNN90982.1]; P0S91_05005 [WNN90448.1]
GH2 (1): P0S91_03625 [WNN90201.1]
GH3 (1): P0S91_15700 [WNN87756.1]
GH5 (2): P0S91_07660 [WNN90940.1]; P0S91_15495 [WNN87718.1]
GH8 (1): P0S91_07685 [WNN90945.1]
GH10 (2): P0S91_11830 [WNN91707.1]; P0S91_05585 [WNN90555.1]
GH13 (3): P0S91_25395 (fragment) [WNN89527.1]; P0S91_01745 [WNN89844.1]; P0S91_25405 (fragment) [WNN89528.1]
GH23 (1): P0S91_06510 [WNN90727.1]
GH31 (1): P0S91_21745 [WNN88859.1]
GH37 (1): P0S91_19545 [WNN88456.1]
GH38 (1): P0S91_03955 [WNN90262.1]
GH43 (1): P0S91_14670 [WNN87565.1]
GH57 (3): P0S91_07775 [WNN90962.1]; P0S91_05090 [WNN90464.1]; P0S91_04380 [WNN90336.1]
GH65 (1): P0S91_09635 (PgmB) [WNN91306.1]
GH74 (1): P0S91_21495 [WNN88813.1]
GH77 (1): P0S91_00295 (MalQ) [WNN89578.1]
GH100 (1): P0S91_01105 [WNN89726.1]
GH102 (1): P0S91_05945 [WNN90624.1]
GH104 (1): P0S91_06385 [WNN90704.1]
GH116 (1): P0S91_21645 [WNN88841.1]
GH133 (1): P0S91_01715 [WNN89838.1]
GH176 (2): P0S91_07230 [WNN90858.1]; P0S91_09640 [WNN91307.1]
GHnc (4): P0S91_12960 [WNN87249.1]; P0S91_07400 [WNN90890.1]; P0S91_08040 [WNN91014.1]; P0S91_08025 [WNN91011.1]
GT1 (9): P0S91_07540 [WNN90917.1]; P0S91_15520 (fragment) [WNN87723.1]; P0S91_24460 (PssD) (fragment) [WNN89348.1]; P0S91_06295 [WNN90688.1]; P0S91_09600 [WNN91299.1]; P0S91_15525 (PssD) (fragment) [WNN87724.1]; P0S91_24465 (fragment) [WNN89349.1]; P0S91_02210 [WNN89934.1]; P0S91_12400 [WNN91813.1]
GT2 (48): P0S91_22550 [WNN89003.1]; P0S91_08450 [WNN91091.1]; P0S91_03315 [WNN91878.1]; P0S91_09385 [WNN91257.1]; P0S91_15935 [WNN87797.1]; P0S91_05630 [WNN90564.1]; P0S91_20570 [WNN88646.1]; P0S91_15510 [WNN87721.1]; P0S91_24470 [WNN89350.1]; P0S91_21480 [WNN88810.1]; P0S91_07695 [WNN90947.1]; P0S91_23185 [WNN89117.1]; P0S91_05620 [WNN90562.1]; P0S91_12480 [WNN91828.1]; P0S91_15500 [WNN87719.1]; P0S91_08015 [WNN91009.1]; P0S91_11415 [WNN91634.1]; P0S91_08495 [WNN91100.1]; P0S91_12500 [WNN91830.1]; P0S91_10380 [WNN91444.1]; P0S91_21500 [WNN88814.1]; P0S91_24430 [WNN89342.1]; P0S91_11575 [WNN91662.1]; P0S91_09415 [WNN91263.1]; P0S91_08010 [WNN91008.1]; P0S91_23035 [WNN89093.1]; P0S91_05625 [WNN90563.1]; P0S91_18415 [WNN88249.1]; P0S91_24540 (fragment) [WNN89364.1]; P0S91_23020 [WNN89090.1]; P0S91_11530 [WNN91653.1]; P0S91_00440 [WNN89605.1]; P0S91_11520 [WNN91651.1]; P0S91_10820 [WNN91527.1]; P0S91_15625 [WNN87743.1]; P0S91_08000 [WNN91006.1]; P0S91_08005 [WNN91007.1]; P0S91_11580 [WNN91663.1]; P0S91_21485 [WNN88811.1]; P0S91_11545 [WNN91656.1]; P0S91_24640 [WNN89381.1]; P0S91_24675 [WNN89388.1]; P0S91_05595 [WNN90557.1]; P0S91_06530 [WNN90731.1]; P0S91_12280 [WNN91791.1]; P0S91_09430 [WNN91266.1]; P0S91_11540 [WNN91655.1]; P0S91_15505 [WNN87720.1]
GT2+GT2 (1): P0S91_09450 [WNN91270.1]
GT4 (44): P0S91_14160 [WNN87473.1]; P0S91_13905 [WNN87425.1]; P0S91_15545 [WNN87728.1]; P0S91_24635 [WNN89380.1]; P0S91_23015 [WNN89089.1]; P0S91_07080 [WNN90832.1]; P0S91_24625 [WNN89379.1]; P0S91_23090 [WNN89103.1]; P0S91_09380 [WNN91937.1]; P0S91_15925 [WNN87795.1]; P0S91_22710 [WNN89031.1]; P0S91_18380 [WNN88244.1]; P0S91_18390 [WNN88246.1]; P0S91_07100 [WNN90836.1]; P0S91_07095 [WNN90835.1]; P0S91_15465 [WNN87712.1]; P0S91_15930 [WNN87796.1]; P0S91_08115 [WNN91029.1]; P0S91_09645 [WNN91308.1]; P0S91_08470 [WNN91095.1]; P0S91_24450 [WNN89346.1]; P0S91_08030 [WNN91012.1]; P0S91_24445 [WNN89345.1]; P0S91_05600 [WNN90558.1]; P0S91_02215 [WNN89935.1]; P0S91_08460 [WNN91093.1]; P0S91_15540 [WNN87727.1]; P0S91_23370 [WNN89154.1]; P0S91_08480 [WNN91097.1]; P0S91_08090 [WNN91024.1]; P0S91_04390 [WNN90338.1]; P0S91_18475 [WNN88261.1]; P0S91_02220 [WNN89936.1]; P0S91_15450 [WNN87709.1]; P0S91_11605 [WNN91668.1]; P0S91_08410 [WNN91083.1]; P0S91_08500 [WNN91101.1]; P0S91_24600 [WNN89374.1]; P0S91_08035 [WNN91013.1]; P0S91_07875 (GlF) [WNN90981.1]; P0S91_11600 [WNN91667.1]; P0S91_07965 [WNN90999.1]; P0S91_19005 [WNN88362.1]; P0S91_07075 [WNN90831.1]
GT5 (1): P0S91_18735 (GlgA) [WNN88311.1]
GT8 (1): P0S91_24690 [WNN89391.1]
GT9 (2): P0S91_09080 [WNN91205.1]; P0S91_23205 [WNN89121.1]
GT14 (1): P0S91_24605 [WNN89375.1]
GT19 (1): P0S91_23780 (LpxB) [WNN89223.1]
GT26 (4): P0S91_03260 [WNN90133.1]; P0S91_16035 [WNN87815.1]; P0S91_05590 [WNN90556.1]; P0S91_21465 [WNN88807.1]
GT28 (1): P0S91_24700 (MurG) [WNN89393.1]
GT35 (4): P0S91_12790 (GlgP) [WNN87217.1]; P0S91_03920 (GlgP) [WNN90256.1]; P0S91_23085 [WNN89102.1]; P0S91_17620 (GlgP) (fragment) [WNN88104.1]
GT39 (1): P0S91_16760 (fragment) [WNN91999.1]
GT41 (1): P0S91_14550 [WNN87543.1]
GT51 (3): P0S91_13850 [WNN87414.1]; P0S91_13990 [WNN87440.1]; P0S91_04140 [WNN90295.1]
GT75 (1): P0S91_09425 [WNN91265.1]
GT119 (2): P0S91_13425 [WNN87339.1]; P0S91_00490 (RodA) [WNN89615.1]
GT121 (1): P0S91_25225 [WNN89495.1]
GTnc (4): P0S91_18275 [WNN88225.1]; P0S91_24655 [WNN89384.1]; P0S91_24575 [WNN89369.1]; P0S91_11565 [WNN91660.1]
PLnc (4): P0S91_05345 [WNN90509.1]; P0S91_05350 [WNN90510.1]; P0S91_05360 [WNN90512.1]; P0S91_05355 [WNN90511.1]
CE3 (3): P0S91_03140 [WNN90111.1]; P0S91_24505 [WNN89357.1]; P0S91_24670 [WNN89387.1]
CE4 (2): P0S91_23920 (PuuE) [WNN89249.1]; P0S91_05445 [WNN90529.1]
CE9 (1): P0S91_10350 (NagA) [WNN91438.1]
CE11 (1): P0S91_23765 (LpxC) [WNN89220.1]
CBM48+GH13 (3): P0S91_15370 [WNN87694.1]; P0S91_15350 [WNN87690.1]; P0S91_26455 (GlgX) [WNN92128.1]
CBM50 (2): P0S91_23010 [WNN89088.1]; P0S91_01680 [WNN89833.1]
CBMnc+GH13 (1): P0S91_22450 (GlgB) [WNN88983.1]

Name of this entry: Gloeocapsopsis dulcis AAB1.